mRNA surveillance pathway - Sulfolobus acidocaldarius SUSAZ
KEGG pathway sacs03015
Organism: Sulfolobus acidocaldarius SUSAZ (Prokaryotes > Archaea > Thermoproteota > Sulfolobus)
Projected from a reference pathway through KEGG orthologs, so not all of it need apply to this organism.
Class: Genetic Information Processing > Translation

Genes
- SUSAZ_04595: peptide chain release factor 1 [K03265]
- SUSAZ_00340: mRNA surveillance protein Pelota [K06965]
